# Fatty acid degradation - Hymenobacter volaticus
KEGG pathway hvl00071
Organism: Hymenobacter volaticus (Prokaryotes > Bacteria > Bacteroidota > Hymenobacter)
Genes are placed on KEGG's reference pathway by orthology. The organism may not use every step.
Class: Metabolism > Lipid metabolism

[Reactions]
* 3-Oxopalmitoyl-CoA <=> Tetradecanoyl-CoA + Acetyl-CoA. Tetradecanoyl-CoA + Acetyl-CoA <=> CoA + 3-Oxopalmitoyl-CoA (R03991, EC 2.3.1.16). Catalysed by acetyl-CoA acyltransferase: MUN86_02160.
* 3-Oxotetradecanoyl-CoA <=> Lauroyl-CoA + Acetyl-CoA. Lauroyl-CoA + Acetyl-CoA <=> CoA + 3-Oxotetradecanoyl-CoA (R03858, EC 2.3.1.16). Catalysed by acetyl-CoA acyltransferase: MUN86_02160.
* 3-Oxododecanoyl-CoA <=> Decanoyl-CoA + Acetyl-CoA. Decanoyl-CoA + Acetyl-CoA <=> CoA + 3-Oxododecanoyl-CoA (R04742, EC 2.3.1.16). Catalysed by acetyl-CoA acyltransferase: MUN86_02160.
* 3-Oxodecanoyl-CoA <=> Octanoyl-CoA + Acetyl-CoA. Octanoyl-CoA + Acetyl-CoA <=> CoA + 3-Oxodecanoyl-CoA (R03778, EC 2.3.1.16). Catalysed by acetyl-CoA acyltransferase: MUN86_02160.
* 3-Oxooctanoyl-CoA <=> Hexanoyl-CoA + Acetyl-CoA. Hexanoyl-CoA + Acetyl-CoA <=> CoA + 3-Oxooctanoyl-CoA (R04747, EC 2.3.1.16). Catalysed by acetyl-CoA acyltransferase: MUN86_02160.
* Hexanoyl-CoA => trans-Hex-2-enoyl-CoA. Hexanoyl-CoA + FAD <=> trans-Hex-2-enoyl-CoA + FADH2 (R04751, EC 1.3.8.1). Catalysed by butyryl-CoA dehydrogenase: MUN86_19915.
* 3-Oxohexanoyl-CoA <=> Butanoyl-CoA + Acetyl-CoA. Acetyl-CoA + Butanoyl-CoA <=> CoA + 3-Oxohexanoyl-CoA (R01177, EC 2.3.1.16, 2.3.1.9). Catalysed by acetyl-CoA C-acetyltransferase: MUN86_09325; acetyl-CoA acyltransferase: MUN86_02160.
* Butanoyl-CoA => Crotonoyl-CoA. Butanoyl-CoA + FAD <=> FADH2 + Crotonoyl-CoA (R01175, EC 1.3.8.1). Catalysed by butyryl-CoA dehydrogenase: MUN86_19915.
* Acetoacetyl-CoA <=> Acetyl-CoA. 2 Acetyl-CoA <=> CoA + Acetoacetyl-CoA (R00238, EC 2.3.1.16, 2.3.1.9). Catalysed by acetyl-CoA C-acetyltransferase: MUN86_09325; acetyl-CoA acyltransferase: MUN86_02160.
* Hexadecanoic acid <=> Palmitoyl-CoA. ATP + Hexadecanoic acid + CoA <=> AMP + Palmitoyl-CoA + Diphosphate (R01280, EC 6.2.1.3). Catalysed by long-chain-fatty-acid---CoA ligase: MUN86_02145, MUN86_12435.
* Glutaryl-CoA => Crotonoyl-CoA. Glutaryl-CoA + FAD <=> FADH2 + Crotonoyl-CoA + CO2 (R02487, EC 1.3.8.6). Catalysed by glutaryl-CoA dehydrogenase: MUN86_18655.

[Modules complete in this genome]
* beta-Oxidation, acyl-CoA synthesis (M00086)
